One subsystem of AGORA2 Clostridium stercorarium subsp thermolacticum DSM 2910, a genome-scale metabolic model of Clostridium stercorarium subsp thermolacticum DSM 2910, version 2.01: 6 reactions and 9 genes.

1. glutamate racemase, EC 5.1.1.3
   D-Glutamate ⇌ L-glutamate  (cytosol)
   Genes: CSTERTH_RS12140

2. Glutamine Synthetase, EC 6.3.1.2
   ATP + L-glutamate + Ammonium → ADP + L-glutamine + H+ + phosphate  (cytosol)
   Genes: (CSTERTH_RS08630 or CSTERTH_RS09235 or CSTERTH_RS11020) or CSTERTH_RS08605

3. glutaminase, EC 1.4.1.13, 1.4.7.1, 3.5.1.2, 3.5.1.38, 4.3.3.6, 6.3.4.2, 6.3.5.2, 6.3.5.4, 6.3.5.5
   L-glutamine + H2O → L-glutamate + Ammonium  (cytosol)
   Genes: CSTERTH_RS07475

4. glutamate dehydrogenase (NAD), EC 1.4.1.4
   L-glutamate + H2O + NAD+ → 2-Oxoglutarate + H+ + NADH + Ammonium  (cytosol)
   Genes: CSTERTH_RS04710

5. glutamate dehydrogenase (NADP), EC 1.4.1.4
   L-glutamate + H2O + NADP+ ⇌ 2-Oxoglutarate + H+ + NADPH + Ammonium  (cytosol)
   Genes: CSTERTH_RS04710

6. L-Glutamate:NADP+ oxidoreductase (transaminating), EC 1.4.1.13
   2 L-glutamate + NADP+ ⇌ 2-Oxoglutarate + L-glutamine + H+ + NADPH  (cytosol)
   Genes: CSTERTH_RS08615 and CSTERTH_RS02410

Genes: CSTERTH_RS08630, CSTERTH_RS09235, CSTERTH_RS11020, CSTERTH_RS08605, CSTERTH_RS04710, CSTERTH_RS07475, CSTERTH_RS08615, CSTERTH_RS02410, CSTERTH_RS12140

Subsystem: Glutamate metabolism